lipid IVA biosynthesis (H. pylori) in Pelvetia canaliculata
Subsystem of phaeogem Pelvetia canaliculata, a genome-scale metabolic model of Pelvetia canaliculata. It holds 4 reactions and 5 genes.

reaction | equation | compartment | EC | gene rule | PMID
RXN-22246 | (3R)-3-hydroxyhexadecanoyl-[acp] + UDP-N-acetyl-α-D-glucosamine -> UDP-3-O-[(3R)-3-hydroxyhexanoyl]-N-acetyl-α-D-glucosamine + a soluble [acyl-carrier protein] | cytosol | - | (P_canaliculata_contig144279_5673_1) or (P_canaliculata_contig134797_4467_1) | -
RXN-22247 | H2O + UDP-3-O-[(3R)-3-hydroxyhexanoyl]-N-acetyl-α-D-glucosamine -> UDP-3-O-[(3R)-3-hydroxy-hexadecanoyl]-α-D-glucosamine + acetate | cytosol | - | P_canaliculata_contig90339_22962_1 | -
RXN2DNV-1 | UDP-2-N-[(3R)-3-hydroxyoctadecanoyl]-3-O-[(3R)-3-hydroxyhexadecanoyl]-α-D-glucosamine + H2O -> lipid X (H. pylori) + UMP + 2 H+ | cytosol | - | P_canaliculata_contig153233_6692_1 | -
RXN2DNV-2 | lipid X (H. pylori) + UDP-2-N-[(3R)-3-hydroxyoctadecanoyl]-3-O-[(3R)-3-hydroxyhexadecanoyl]-α-D-glucosamine -> lipid A disaccharide (H. pylori) + UDP + H+ | cytosol | - | P_canaliculata_contig125924_3399_1 | -

Genes: P_canaliculata_contig144279_5673_1, P_canaliculata_contig134797_4467_1, P_canaliculata_contig90339_22962_1, P_canaliculata_contig153233_6692_1, P_canaliculata_contig125924_3399_1